A KEGG organism pathway
Organism: Clavibacter californiensis (Prokaryotes > Bacteria > Actinomycetota > Clavibacter)
Derived from the reference map by orthology, which does not show that the pathway is active here.
Only part of this genome's gene assignments is listed here.

## Genes
- FGD68_07900: undecaprenyl\/decaprenyl-phosphate alpha-N-acetylglucosaminyl 1-phosphate transferase [K02851; EC 2.7.8.33, 2.7.8.35]

Name of this pathway: O-Antigen repeat unit biosynthesis - Clavibacter californiensis
KEGG pathway ccaf00542
Class: Metabolism > Glycan biosynthesis and metabolism
